Organism: Clavibacter sepedonicus. Proteins placed by automatic annotation (unreviewed entries).

Member: trehalose-phosphatase (EC 3.1.3.12). Genes: CMS1406 (B0RIM6)
  alpha,alpha-trehalose 6-phosphate + H2O = alpha,alpha-trehalose + phosphate [RHEA:23420]
Other members. Genes: CMS1525 (B0RB95)

Pathway: trehalose biosynthesis (glycan biosynthesis) in Clavibacter sepedonicus.
